DNA replication - Flavihumibacter fluvii
KEGG pathway flc03030
Organism: Flavihumibacter fluvii (Prokaryotes > Bacteria > Bacteroidota > Flavihumibacter)
Derived from the reference map by orthology, which does not show that the pathway is active here.
Class: Genetic Information Processing > Replication and repair

[Genes]
KJS93_09195: 3'-5' exonuclease [K02342; EC 2.7.7.7]
KJS93_05610: GIY-YIG nuclease family protein [K02342; EC 2.7.7.7]
dnaE (KJS93_08805): DNA polymerase III subunit alpha [K02337; EC 2.7.7.7]
dnaE (KJS93_01835): DNA polymerase III subunit alpha [K02337; EC 2.7.7.7]
dnaX (KJS93_21220): DNA polymerase III subunit gamma/tau [K02343; EC 2.7.7.7]
KJS93_14320: hypothetical protein [K02341; EC 2.7.7.7]
holA (KJS93_07760): DNA polymerase III subunit delta [K02340; EC 2.7.7.7]
dnaN (KJS93_16405): DNA polymerase III subunit beta [K02338; EC 2.7.7.7]
dnaB (KJS93_21085): replicative DNA helicase [K02314; EC 5.6.2.3]
dnaG (KJS93_05875): DNA primase [K02316; EC 2.7.7.101]
ssb (KJS93_10895): single-stranded DNA-binding protein [K03111]
KJS93_14250: single-stranded DNA-binding protein [K03111]
ssb (KJS93_17105): single-stranded DNA-binding protein [K03111]
KJS93_17800: hypothetical protein [K03469; EC 3.1.26.4]
rnhA (KJS93_02220): ribonuclease HI [K03469; EC 3.1.26.4]
KJS93_15750: ribonuclease HII [K03470; EC 3.1.26.4]
polA (KJS93_16220): DNA polymerase I [K02335; EC 2.7.7.7]
ligA (KJS93_14870): NAD-dependent DNA ligase LigA [K01972; EC 6.5.1.2]
